Organism: Pedobacter lusitanus. Proteins placed by automatic annotation (unreviewed entries).

Sub-pathway: pyridoxal 5'-phosphate from pyridoxine 5'-phosphate
Step 1 of 1: pyridoxal 5'-phosphate synthase (EC 1.4.3.5). Genes: pdxH (TH53_25935, A0A0D0EYR7)
  pyridoxine 5'-phosphate + O2 = pyridoxal 5'-phosphate + H2O2 [RHEA:15149]
  pyridoxamine 5'-phosphate + O2 + H2O = pyridoxal 5'-phosphate + H2O2 + NH4(+) [RHEA:15817]

Pathway: pyridoxal 5'-phosphate salvage (cofactor metabolism) in Pedobacter lusitanus.
